Base excision repair - Kluyvera genomosp. 3
KEGG pathway kgn03410
Organism: Kluyvera genomosp. 3 (Prokaryotes > Bacteria > Enterobacteria > Kluyvera)
Genes are placed on KEGG's reference pathway by orthology. The organism may not use every step.
Only part of this genome's gene assignments is listed here.
Class: Genetic Information Processing > Replication and repair

[Genes]
  xthA (GY169_14035): (GenBank) exodeoxyribonuclease III [K01142; EC 3.1.11.2]
  nfo (GY169_07850): (GenBank) deoxyribonuclease IV [K01151; EC 3.1.21.2]
  tag (GY169_01525): (GenBank) DNA-3-methyladenine glycosylase I [K01246; EC 3.2.2.20]
  alkA (GY169_08310): (GenBank) DNA-3-methyladenine glycosylase 2 [K01247; EC 3.2.2.21]
  ligB (GY169_01005): (GenBank) NAD-dependent DNA ligase LigB [K01972; EC 6.5.1.2]
  ligA (GY169_06570): (GenBank) NAD-dependent DNA ligase LigA [K01972; EC 6.5.1.2]
  polA (GY169_23260): (GenBank) DNA polymerase I [K02335; EC 2.7.7.7]
  mutY (GY169_03980): (GenBank) A/G-specific adenine glycosylase [K03575; EC 3.2.2.31]
  ung (GY169_05730): (GenBank) uracil-DNA glycosylase [K03648; EC 3.2.2.27]
  mug (GY169_03535): (GenBank) G/U mismatch-specific DNA glycosylase [K03649; EC 3.2.2.28]
  nei (GY169_16770): (GenBank) endonuclease VIII [K05522; EC 3.2.2.-, 4.2.99.18]
  recJ (GY169_04320): single-stranded-DNA-specific exonuclease [K07462; EC 3.1.-.-]
  mutM (GY169_01125): (GenBank) bifunctional DNA-formamidopyrimidine glycosylase/DNA-(apurinic or apyrimidinic site) lyase [K10563; EC 3.2.2.23, 4.2.99.18]
  nth (GY169_12525): (GenBank) endonuclease III [K10773; EC 3.2.2.-, 4.2.99.18]
